Steroid biosynthesis in Myiagra hebetior

Class: Lipid metabolism. Proteins placed by automatic annotation (unreviewed entries).

Other members. Genes: Cyp17a1 (MYIHEB_R00289, A0A7K9IVJ5)
